Organism: Streptomyces asoensis. Proteins placed by automatic annotation (unreviewed entries).

Sub-pathway: alpha-ribazole from 5,6-dimethylbenzimidazole
Step 1 of 2: nicotinate-nucleotide--dimethylbenzimidazole phosphoribosyltransferase (EC 2.4.2.21). Genes: cobT (G9272_09770, A0A6M4WK12), cobT (G9272_13520, A0A6M4WM75)
  5,6-dimethylbenzimidazole + nicotinate beta-D-ribonucleotide = alpha-ribazole 5'-phosphate + nicotinate + H(+) [RHEA:11196]

Pathway: alpha-ribazole biosynthesis (nucleoside biosynthesis) in Streptomyces asoensis.
